3,8-divinyl-chlorophyllide a biosynthesis I (aerobic, light-dependent)

Organism: Amaranthus hypochondriacus
Source: AhypochondriacusCyc enzyme list, placed on PMN pathways by enzyme name (computationally predicted pathway/genome database)

Steps:
1. uroporphyrinogen-III + 4 H+ => coproporphyrinogen III + 4 CO2 (EC 4.1.1.37; UROGENDECARBOX-RXN)
   enzyme: uroporphyrinogen decarboxylase, encoded by AH021177, AH014643, AH016042
2. coproporphyrinogen III + dioxygen + 2 H+ => protoporphyrinogen IX + 2 CO2 + 2 H2O (EC 1.3.3.3; RXN0-1461)
   enzyme: coproporphyrinogen III oxidase, encoded by AH012358
3. protoporphyrinogen IX + 3 dioxygen => protoporphyrin IX + 3 hydrogen peroxide (EC 1.3.3.4; PROTOPORGENOXI-RXN)
   enzyme: protoporphyrinogen oxidase, encoded by AH019046, AH017223
4. ATP + protoporphyrin IX + Mg2+ + H2O => 3 H+ + Mg-protoporphyrin + phosphate + ADP (EC 6.6.1.1; RXN1F-20)
   enzyme: magnesium chelatase, encoded by AH001180, AH015287, AH011011, AH020395
5. S-adenosyl-L-methionine + Mg-protoporphyrin => S-adenosyl-L-homocysteine + magnesium-protoporphyrin IX 13-monomethyl ester (EC 2.1.1.11; RXN-MG-PROTOPORPHYRIN-METHYLESTER-SYN)
   enzyme: S-adenosyl-L-methionine:Mg-protoporphyrin IX methyltransferase, encoded by AH017393
6. magnesium-protoporphyrin IX 13-monomethyl ester + dioxygen + NADPH + H+ => 131-hydroxy-magnesium-protoporphyrin IX 13-monomethyl ester + NADP+ + H2O (EC 1.14.13.81; RXN-5282)
   enzyme: magnesium-protoporphyrin-IX 13-monomethyl ester,NADPH:oxygen monooxygenase, encoded by AH006582, AH020512, AH003965
7. 131-hydroxy-magnesium-protoporphyrin IX 13-monomethyl ester + NADPH + H+ + dioxygen => 131-oxo-magnesium-protoporphyrin IX 13-monomethyl ester + NADP+ + 2 H2O (EC 1.14.13.81; RXN-5283)
   enzyme: 131-hydroxy-magnesium-protoporphyrin IX 13-monomethyl ester 13-dehydrogenase, encoded by AH006582, AH020512, AH003965
8. 131-oxo-magnesium-protoporphyrin IX 13-monomethyl ester + dioxygen + NADPH => 3,8-divinyl protochlorophyllide a + NADP+ + 2 H2O (EC 1.14.13.81; RXN-5284)
   enzyme: 131-oxo-magnesium-protoporphyrin IX 13-monomethyl ester dehydrogenase, encoded by AH006582, AH020512, AH003965
9. 3,8-divinyl protochlorophyllide a + NADPH + H+ + hν => NADP+ + 3,8-divinyl chlorophyllide a (EC 1.3.1.33; RXN-5285)
   no enzyme is linked to this step in the database

Genes (14): AH021177, AH014643, AH016042, AH012358, AH019046, AH017223, AH001180, AH015287, AH011011, AH020395, AH017393, AH006582, AH020512, AH003965

Identifier: CHLOROPHYLL-SYN
Synonyms: light-dependent aerobic 3,8-divinyl-chlorophyllide a biosynthesis I; light-dependent aerobic chlorophyllide a biosynthesis I
Pathway class: Chlorophyllide a Biosynthesis
Linked pathways: chlorophyllide a -> chlorophyll a biosynthesis I; uroporphyrinogen-III -> tetrapyrrole biosynthesis I (from glutamate)
Evidence in the reference record: computational, experimental
References: PMID 1392602, 7889936, 20127142, 8616232

Summary (from the reference record of this pathway):
General Information: Chlorophyll is a green photosynthetic pigment found in photosynthetic plants, algae, and bacteria. Its name is derived from ancient Greek: chloros = green and phyllon = leaf. Chlorophyll absorbs mostly in the blue and, to a lesser extent, red portions of the electromagnetic spectrum, hence its intense green color. There are several variants of chlorophyll (for example, see chlorophyll cycle for the biosynthesis of chlorophyll b and bacteriochlorophyll a biosynthesis for the biosynthesis of bacteriochlorophyll a). T This pathway describes the formation of chlorophyllide a, an important intermediate in the biosynthesis of all chlorophylls. About This Pathway The biosynthetic pathway of chlorophylls begins with the condensation of eight molecules of 5-aminolevulinate (ALA, originating from L-glutamate) to uroporphyrinogen-III, the first cyclic tetrapyrrole (see tetrapyrrole biosynthesis I (from glutamate)). This compound is then sequentially converted to protoporphyrin IX, which is the branch-point intermediate to hemes and chlorophylls. The incorporation of Mg2+ into protoporphyrin IX occurs at the next step, resulting in the formation of Mg-protoporphyrin (MgP). A methyl transferase subsequently converts MgP into magnesium-protoporphyrin IX 13-monomethyl ester (MgPMME), which is the substrate for a cyclase reaction, involving molecular oxygen. The cyclase forms 3,8-divinyl protochlorophyllide a, an intermediate that contains a fifth ring (ring E), characteristic of all chlorophylls. Finally, a combined action by 3,8-divinyl protochlorophyllide a 8-vinyl-reductase (NADPH) and protochlorophyllide oxidoreductase results in the light-dependent formation of chlorophyllide a. This biosynthetic pathway, which occurs in all aerobic photosynthetic organisms, has been described through genetic analysis of bacterial mutants and in vitro reconstitution of individual reactions [PMID 9442890, 12242396, 14617630].
